Organism: Rattus norvegicus (translated from human by orthology)
Modification: phosphorylation
Evidence: text mining, prediction, high-throughput screens or automatic expansion of pathway diagrams; not curated as such by hand; the effect may be indirect

Proteins and sites reported downstream:
1. Mtor: Ser2448 [Sparser; PMID 33227392]

Upstream protein: A6IX01